# Purine metabolism - Mycoplasmopsis pullorum
KEGG pathway mpul00230
Organism: Mycoplasmopsis pullorum (Prokaryotes > Bacteria > Mycoplasmatota > Mycoplasmopsis)
Genes are placed on KEGG's reference pathway by orthology. The organism may not use every step.
Only part of this genome's gene assignments is listed here.
Class: Metabolism > Nucleotide metabolism

[Reactions]
ADP-ribose => D-Ribose 5-phosphate. ADP-ribose + H2O <=> AMP + D-Ribose 5-phosphate (R01054, EC 3.6.1.13, 3.6.1.-). Catalysed by ADP-ribose diphosphatase: BLA55_01740.
alpha-D-Ribose 1-phosphate <=> D-Ribose 5-phosphate (R01057, EC 5.4.2.7). Catalysed by phosphopentomutase: BLA55_03060.
